# Cobalamin transport and metabolism - Nilaparvata lugens (brown planthopper)
KEGG pathway nlu04980
Organism: Nilaparvata lugens (brown planthopper) (Eukaryotes > Animals > Insects > other Insecta)
Projected from a reference pathway through KEGG orthologs, so not all of it need apply to this organism.
Class: Organismal Systems > Digestive system

Interactions and regulation (reference wiring, genes placed by orthology):
- Key: -> activation, -| inhibition, => induced expression, =| repressed expression, --- binding, -+- dissociation, ..> indirect effect, -/- lost interaction, ... state change.
- 111045386 [ZNF143_76] --- 120348736 [HCFC1]/111055362 [HCFC1]/111045840 [HCFC1]
- 111046863 [MMAB] -> Cob(II)alamin (binding/association)
- Cob(II)alamin --- 111055573 [MMADHC]
- Cob(II)alamin -> 111055573 [MMADHC] (binding/association)
- 111055573 [MMADHC] ... Cob(II)alamin

Genes:
- 111055573: cobalamin trafficking protein CblD-like isoform X1 [K26006]
- 111046863: corrinoid adenosyltransferase [K00798; EC 2.5.1.17]
- 111045386: zinc finger protein 76 isoform X4 [K20828]
- 120348736: host cell factor 1-like [K14966]
- 111055362: host cell factor 1-like isoform X1 [K14966]
- 111045840: host cell factor 1 [K14966]
- 111050343: peroxiredoxin 1 [K13279; EC 1.11.1.24]
- 111050813: peroxiredoxin 1-like [K13279; EC 1.11.1.24]
